KBase model GCF_000317515.1: Cofactor and Prosthetic Group Biosynthesis
Organism: Allocoleopsis franciscana PCC 7113
5 reactions and 15 genes.
The model file names no subsystems; reactions are grouped by the subsystem or pathway that their identifiers have in BiGG, VMH, KEGG or MetaCyc, so a group may be only a fragment of its pathway.

- S-Adenosyl-L-methionine + S + Dethiobiotin => L-Methionine + H+ + BIOT + 5'-Deoxyadenosine in the cytosol. Biotin synthase (EC 2.8.1.6), encoded by MIC7113_RS30190.
- NADH + H+ + 2-C-methyl-D-erythritol2-4-cyclodiphosphate => H2O + NAD + 1-Hydroxy-2-methyl-2-butenyl 4-diphosphate in the cytosol. 2C-methyl-D-erythritol 2,4 cyclodiphosphate dehydratase, encoded by MIC7113_RS11865.
- S-Adenosyl-L-methionine + 2-Demethylmenaquinone 8 => S-Adenosyl-homocysteine + H+ + Menaquinone 8 in the cytosol. S-adenosylmethione:2-demethylmenaquinone methyltransferase, encoded by MIC7113_RS21235 and MIC7113_RS12975.
- S-Adenosyl-L-methionine + 2 H+ + Cobalt-precorrin 2 <=> S-Adenosyl-homocysteine + Cobalt-precorrin 3 in the cytosol. Cobalt-precorrin-2 C(20)-methyltransferase (EC 2.1.1.151), encoded by MIC7113_RS07015.
- ATP + L-Tyrosine + L-Cysteine + 1-deoxy-D-xylulose5-phosphate => H2O + CO2 + PPi + AMP + L-Alanine + 2 H+ + 4-Methyl-5--2-phosphoethyl-thiazole + 4-Hydroxy-benzylalcohol in the cytosol. thiazole phosphate synthesis, encoded by MIC7113_RS17230 and MIC7113_RS07675 and MIC7113_RS30355 and MIC7113_RS20585 and MIC7113_RS00155 and MIC7113_RS15255 and MIC7113_RS15370 and MIC7113_RS29905 and MIC7113_RS03265 and MIC7113_RS08320.

Genes: MIC7113_RS30190, MIC7113_RS11865, MIC7113_RS21235, MIC7113_RS12975, MIC7113_RS17230, MIC7113_RS07675, MIC7113_RS30355, MIC7113_RS20585, MIC7113_RS00155, MIC7113_RS15255, MIC7113_RS15370, MIC7113_RS29905, MIC7113_RS03265, MIC7113_RS08320, MIC7113_RS07015